A KEGG organism pathway
Organism: Crassaminicella thermophila (Prokaryotes > Bacteria > Clostridia > Crassaminicella)
Genes are placed on KEGG's reference pathway by orthology. The organism may not use every step.

Reactions
- Ubiquinone + NADH + H+ => Ubiquinol + NAD+. Ubiquinone + NADH + H+ + 4 H+ <=> Ubiquinol + NAD+ + 4 H+ (R11945, EC 7.1.1.2). Catalysed by NADH-quinone oxidoreductase subunit E: nuoE (FQB35_02865), nuoE (FQB35_14705); NADH-quinone oxidoreductase subunit F: FQB35_11215; NADH-quinone oxidoreductase subunit G: FQB35_14720.

Other genes on the map
- FQB35_13580: F0F1 ATP synthase subunit alpha [K02111; EC 7.1.2.2, 7.2.2.1]
- atpD (FQB35_13570): F0F1 ATP synthase subunit beta [K02112; EC 7.1.2.2, 7.2.2.1]
- atpG (FQB35_13575): ATP synthase F1 subunit gamma [K02115]
- FQB35_13585: F0F1 ATP synthase subunit delta [K02113]
- FQB35_13565: F0F1 ATP synthase subunit epsilon [K02114]
- atpB (FQB35_13605): F0F1 ATP synthase subunit A [K02108]
- atpF (FQB35_13590): F0F1 ATP synthase subunit B [K02109]
- atpE (FQB35_13595): ATP synthase F0 subunit C [K02110]
- atpE (FQB35_13600): ATP synthase F0 subunit C [K02110]
- FQB35_10210: putative manganese-dependent inorganic diphosphatase [K15986; EC 3.6.1.1]
- ppaX (FQB35_02550): pyrophosphatase PpaX [K06019; EC 3.6.1.1]

Compounds on the reference map, across all species
H2O; ATP; NAD+; NADH; Oxygen; ADP; Orthophosphate; Diphosphate; Succinate; H+; Fumarate; Triphosphate

Name of this pathway: Oxidative phosphorylation - Crassaminicella thermophila
KEGG pathway crs00190
Class: Metabolism > Energy metabolism

Modules complete in this genome
- F-type ATPase, prokaryotes and chloroplasts (M00157)
